Exopolysaccharide biosynthesis - Cycloclasticus sp. P1
KEGG pathway cyq00543
Organism: Cycloclasticus sp. P1 (Prokaryotes > Bacteria > other Gammaproteobacteria > Cycloclasticus)
The steps and any description are KEGG's general ones. This genome's genes are matched to them by orthology.
Class: Metabolism > Glycan biosynthesis and metabolism

Genes
  Q91_1772: Membrane bound O-acyl transferase MBOAT family protein [K19294]
  Q91_1261: Serine O-acetyltransferase [K00640; EC 2.3.1.30]
